Ribosome 30S subunit in Selenobaculum gbiensis ICN-92133

Genome GCF_030273445.1 (Negativicutes); 21 of 21 orthologous groups present.

- RpsA, Ribosomal protein S1 (COG0539): P3F81_RS06760 (WP_147668930.1, 656 aa)
- RpsB, Ribosomal protein S2 (COG0052): P3F81_RS04715 (WP_147668074.1, 237 aa)
- RpsC, Ribosomal protein S3 (COG0092): P3F81_RS09280 (WP_147670330.1, 223 aa)
- RpsD, Ribosomal protein S4 or related protein (COG0522): P3F81_RS09170 (WP_147670370.1, 197 aa)
- RpsE, Ribosomal protein S5 (COG0098): P3F81_RS09225 (WP_147670353.1, 166 aa)
- RpsF, Ribosomal protein S6 (COG0360): P3F81_RS12535 (WP_147669489.1, 94 aa)
- RpsG, Ribosomal protein S7 (COG0049): P3F81_RS09330 (WP_147670310.1, 156 aa)
- RpsH, Ribosomal protein S8 (COG0096): P3F81_RS09240 (WP_147670347.1, 132 aa)
- RpsI, Ribosomal protein S9 (COG0103): P3F81_RS09130 (WP_147670387.1, 130 aa)
- RpsJ, Ribosomal protein S10 (COG0051): P3F81_RS09315 (WP_309320343.1, 103 aa)
- RpsK, Ribosomal protein S11 (COG0100): P3F81_RS09175 (WP_110955714.1, 130 aa)
- RpsL, Ribosomal protein S12 (COG0048): P3F81_RS09335 (WP_147670308.1, 126 aa)
- RpsM, Ribosomal protein S13 (COG0099): P3F81_RS09180 (WP_147670368.1, 123 aa)
- RpsN, Ribosomal protein S14 (COG0199): P3F81_RS09245 (WP_147670345.1, 61 aa)
- RpsO, Ribosomal protein S15P/S13E (COG0184): P3F81_RS06235 (WP_147668692.1, 88 aa)
- RpsP, Ribosomal protein S16 (COG0228): P3F81_RS06545 (WP_147668812.1, 93 aa)
- RpsQ, Ribosomal protein S17 (COG0186): P3F81_RS09265 (WP_147670337.1, 85 aa)
- RpsR, Ribosomal protein S18 (COG0238): P3F81_RS12525 (WP_147669491.1, 76 aa)
- RpsS, Ribosomal protein S19 (COG0185): P3F81_RS09290 (WP_147670326.1, 93 aa)
- RpsT, Ribosomal protein S20 (COG0268): P3F81_RS07595 (WP_147669897.1, 88 aa)
- RpsU, Ribosomal protein S21 (COG0828): P3F81_RS07520 (WP_019553266.1, 59 aa)
